A KEGG organism pathway
Organism: Tenacibaculum platacis (Prokaryotes > Bacteria > Bacteroidota > Tenacibaculum)
Genes are placed on KEGG's reference pathway by orthology. The organism may not use every step.
Only part of this genome's gene assignments is listed here.

Reactions
* Acetyl-[acyl-carrier protein] + Malonyl-[acyl-carrier protein] => Acetoacetyl-[acp]. Acetyl-[acyl-carrier protein] + Malonyl-[acyl-carrier protein] <=> Acetoacetyl-[acp] + CO2 + Acyl-carrier protein (R04355, EC 2.3.1.179). Catalysed by 3-oxoacyl-[acyl-carrier-protein] synthase II: fabF (T19A05C_2690).
* Butyryl-[acp] + Malonyl-[acyl-carrier protein] => 3-Oxohexanoyl-[acp]. Butyryl-[acp] + Malonyl-[acyl-carrier protein] <=> 3-Oxohexanoyl-[acp] + CO2 + Acyl-carrier protein (R04952, EC 2.3.1.179). Catalysed by 3-oxoacyl-[acyl-carrier-protein] synthase II: fabF.
* Hexanoyl-[acp] + Malonyl-[acyl-carrier protein] => 3-Oxooctanoyl-[acp]. Hexanoyl-[acp] + Malonyl-[acyl-carrier protein] <=> 3-Oxooctanoyl-[acp] + CO2 + Acyl-carrier protein (R04957, EC 2.3.1.179). Catalysed by 3-oxoacyl-[acyl-carrier-protein] synthase II: fabF.
* Octanoyl-[acp] + Malonyl-[acyl-carrier protein] => 3-Oxodecanoyl-[acp]. Octanoyl-[acp] + Malonyl-[acyl-carrier protein] <=> 3-Oxodecanoyl-[acp] + CO2 + Acyl-carrier protein (R04960, EC 2.3.1.179). Catalysed by 3-oxoacyl-[acyl-carrier-protein] synthase II: fabF.
* Decanoyl-[acp] + Malonyl-[acyl-carrier protein] => 3-Oxododecanoyl-[acp]. Decanoyl-[acp] + Malonyl-[acyl-carrier protein] <=> 3-Oxododecanoyl-[acp] + CO2 + Acyl-carrier protein (R04963, EC 2.3.1.179). Catalysed by 3-oxoacyl-[acyl-carrier-protein] synthase II: fabF.
* Dodecanoyl-[acyl-carrier protein] + Malonyl-[acyl-carrier protein] => 3-Oxotetradecanoyl-[acp]. Dodecanoyl-[acyl-carrier protein] + Malonyl-[acyl-carrier protein] <=> 3-Oxotetradecanoyl-[acp] + CO2 + Acyl-carrier protein (R04726, EC 2.3.1.179). Catalysed by 3-oxoacyl-[acyl-carrier-protein] synthase II: fabF.
* Tetradecanoyl-[acp] + Malonyl-[acyl-carrier protein] => 3-Oxohexadecanoyl-[acp]. Tetradecanoyl-[acp] + Malonyl-[acyl-carrier protein] <=> 3-Oxohexadecanoyl-[acp] + CO2 + Acyl-carrier protein (R04968, EC 2.3.1.179). Catalysed by 3-oxoacyl-[acyl-carrier-protein] synthase II: fabF.
* Acetyl-CoA <=> Malonyl-CoA. ATP + Acetyl-CoA + HCO3- <=> ADP + Orthophosphate + Malonyl-CoA (R00742, EC 6.4.1.2). Catalysed by acetyl-CoA carboxylase, biotin carboxylase subunit: accC (T19A05C_1983); acetyl-CoA carboxylase carboxyl transferase subunit beta: accD (T19A05C_2876); acetyl-CoA carboxylase biotin carboxyl carrier protein: accB (T19A05C_1982).
* Hexadecanoic acid => Palmitoyl-CoA. ATP + Hexadecanoic acid + CoA <=> AMP + Palmitoyl-CoA + Diphosphate (R01280, EC 6.2.1.3). Catalysed by long-chain-fatty-acid---CoA ligase: T19A05C_0775.
* Acyl-[acyl-carrier protein] + Malonyl-[acyl-carrier protein] => 3-Oxoacyl-[acyl-carrier protein]. Acyl-[acyl-carrier protein] + Malonyl-[acyl-carrier protein] <=> 3-Oxoacyl-[acyl-carrier protein] + CO2 + Acyl-carrier protein (R02768, EC 2.3.1.179). Catalysed by 3-oxoacyl-[acyl-carrier-protein] synthase II: fabF.
* Hexadecanoyl-[acp] + Malonyl-[acyl-carrier protein] => 3-Oxostearoyl-[acp]. Hexadecanoyl-[acp] + Malonyl-[acyl-carrier protein] <=> 3-Oxostearoyl-[acp] + Acyl-carrier protein + CO2 (R07762, EC 2.3.1.179). Catalysed by 3-oxoacyl-[acyl-carrier-protein] synthase II: fabF.
* Long-chain fatty acid => Long-chain acyl-CoA. ATP + Long-chain fatty acid + CoA <=> AMP + Diphosphate + Long-chain acyl-CoA (R00390, EC 6.2.1.3). Catalysed by long-chain-fatty-acid---CoA ligase: T19A05C_0775.

Name of this pathway: Fatty acid biosynthesis - Tenacibaculum platacis
KEGG pathway tplt00061
Class: Metabolism > Lipid metabolism

Modules complete in this genome
* beta-Oxidation, acyl-CoA synthesis (M00086)
* Fatty acid biosynthesis, elongation (M00083)
